Chorismate biosynthesis in Hyphomonas pacifica

Class: Metabolic intermediate biosynthesis. Proteins placed by automatic annotation (unreviewed entries).

Sub-pathway: chorismate from D-erythrose 4-phosphate and phosphoenolpyruvate
Step 2 of 7: 3-dehydroquinate synthase (EC 4.2.3.4). Genes: aroB (HY3_13405, A0A062U3V5)
  7-phospho-2-dehydro-3-deoxy-D-arabino-heptonate = 3-dehydroquinate + phosphate [RHEA:21968]
Step 3 of 7: 3-dehydroquinate dehydratase (EC 4.2.1.10). Genes: aroQ (HY3_01610, A0A062TUK1)
  3-dehydroquinate = 3-dehydroshikimate + H2O [RHEA:21096]
Step 4 of 7: shikimate dehydrogenase (NADP(+)) (EC 1.1.1.25). Genes: aroE (HY3_12455, A0A062TT42)
  shikimate + NADP(+) = 3-dehydroshikimate + NADPH + H(+) [RHEA:17737]
Step 5 of 7: shikimate kinase (EC 2.7.1.71). Genes: aroK (HY3_13410, A0A062TSL6)
  shikimate + ATP = 3-phosphoshikimate + ADP + H(+) [RHEA:13121]
Step 6 of 7: 3-phosphoshikimate 1-carboxyvinyltransferase (EC 2.5.1.19). Genes: aroA (HY3_13820, A0A062TX60)
  3-phosphoshikimate + phosphoenolpyruvate = 5-O-(1-carboxyvinyl)-3-phosphoshikimate + phosphate [RHEA:21256]
Step 7 of 7: chorismate synthase (EC 4.2.3.5). Genes: aroC (HY3_02250, A0A062TQG2)
  5-O-(1-carboxyvinyl)-3-phosphoshikimate = chorismate + phosphate [RHEA:21020]
